Organism: Trochodendron aralioides
Source: MapMan bin assignment (PLAZA 5.0)

Genes assigned to this bin (2):
- TAR362G1144
- TAR633G2406

MapMan bin: RNA biosynthesis > RNA polymerase II-dependent transcription > RNA polymerase-II assembly and nuclear import > nuclear import factor (GPN1/QQT2)
Identifier: 15.3.1.3
Parent bin: RNA biosynthesis > RNA polymerase II-dependent transcription > RNA polymerase-II assembly and nuclear import
